Tyrosine, Tryptophan, and Phenylalanine Metabolism in Gordonia effusa NBRC 100432
Subsystem of EMBL GEMs Gordonia effusa NBRC 100432, a genome-scale metabolic model of Gordonia effusa NBRC 100432. It holds 19 reactions and 18 genes.
The model file names no subsystems; reactions are grouped by the subsystem or pathway that their identifiers have in BiGG, VMH, KEGG or MetaCyc, so a group may be only a fragment of its pathway.

1. 3-deoxy-D-arabino-heptulosonate 7-phosphate synthetase (DDPA), EC 2.5.1.54
   D-Erythrose 4-phosphate + H2O + Phosphoenolpyruvate -> 2-Dehydro-3-deoxy-D-arabino-heptonate 7-phosphate + Phosphate  (cytosol)
   Genes: WP_007319811.1 or WP_040525199.1

2. 3-dehydroquinate synthase (DHQS), EC 4.2.3.4
   2-Dehydro-3-deoxy-D-arabino-heptonate 7-phosphate -> 3-Dehydroquinate + Phosphate  (cytosol)
   Genes: WP_007317578.1

3. 3-dehydroquinate dehydratase, irreversible (DHQTi), EC 4.2.1.10
   3-Dehydroquinate -> 3-Dehydroshikimate + H2O  (cytosol)
   Genes: WP_007318106.1

4. Shikimate dehydrogenase (SHK3Dr), EC 1.1.1.282
   3-Dehydroshikimate + H+ + NADPH <-> NADP+ + Shikimate  (cytosol)
   Genes: WP_007317582.1 or WP_007319392.1

5. Shikimate kinase (SHKK), EC 2.7.1.71
   ATP + Shikimate -> ADP + H+ + Shikimate 5-phosphate  (cytosol)
   Genes: WP_007317579.1

6. 3-phosphoshikimate 1-carboxyvinyltransferase (PSCVT), EC 2.5.1.19
   Phosphoenolpyruvate + Shikimate 5-phosphate <-> 5-O-(1-Carboxyvinyl)-3-phosphoshikimate + Phosphate  (cytosol)
   Genes: WP_040524110.1

7. Chorismate synthase (CHORS), EC 4.2.3.5
   5-O-(1-Carboxyvinyl)-3-phosphoshikimate -> Chorismate + Phosphate  (cytosol)
   Genes: WP_007317580.1

8. Anthranilate synthase (ANS), EC 4.1.3.27
   Chorismate + L-Glutamine -> Anthranilate + L-Glutamate + H+ + Pyruvate  (cytosol)
   Genes: WP_007318392.1

9. Anthranilate phosphoribosyltransferase (ANPRT), EC 2.4.2.18
   Anthranilate + 5-Phospho-alpha-D-ribose 1-diphosphate -> Diphosphate + N-(5-Phospho-D-ribosyl)anthranilate  (cytosol)
   Genes: WP_007316017.1

10. Phosphoribosylanthranilate isomerase (irreversible) (PRAIi), EC 5.3.1.24
   N-(5-Phospho-D-ribosyl)anthranilate -> 1-(2-Carboxyphenylamino)-1-deoxy-D-ribulose 5-phosphate  (cytosol)
   Genes: WP_040525104.1

11. Indole-3-glycerol-phosphate synthase (IGPS), EC 4.1.1.48
   1-(2-Carboxyphenylamino)-1-deoxy-D-ribulose 5-phosphate + H+ -> C'-(3-Indolyl)-glycerol 3-phosphate + CO2 + H2O  (cytosol)
   Genes: WP_007318390.1

12. Tryptophan synthase (indoleglycerol phosphate) (TRPS1), EC 4.2.1.20
   C'-(3-Indolyl)-glycerol 3-phosphate + L-Serine -> Glyceraldehyde 3-phosphate + H2O + L-Tryptophan  (cytosol)
   Genes: WP_007318388.1 and WP_007318389.1

13. Tryptophan synthase (indoleglycerol phosphate) (TRPS3), EC 4.2.1.20
   C'-(3-Indolyl)-glycerol 3-phosphate -> Glyceraldehyde 3-phosphate + Indole  (cytosol)
   Genes: WP_007318388.1 and WP_007318389.1

14. Tryptophan synthase (indole) (TRPS2), EC 4.2.1.20
   Indole + L-Serine -> H2O + L-Tryptophan  (cytosol)
   Genes: WP_007318388.1 and WP_007318389.1

15. Phenylalanine transaminase (PHETA1), EC 2.6.1.9
   2-Oxoglutarate + L-Phenylalanine <-> L-Glutamate + Phenylpyruvate  (cytosol)
   Genes: WP_007320207.1

16. Tyrosine transaminase (TYRTA), EC 2.6.1.1, 2.6.1.5, 2.6.1.57
   2-Oxoglutarate + L-Tyrosine <-> 3-(4-Hydroxyphenyl)pyruvate + L-Glutamate  (cytosol)
   Genes: WP_007320207.1

17. Chorismate mutase (CHORM), EC 5.4.99.5
   Chorismate -> Prephenate  (cytosol)

18. Prephenate dehydrogenase (PPND), EC 1.3.1.12
   NAD+ + Prephenate -> 3-(4-Hydroxyphenyl)pyruvate + CO2 + NADH  (cytosol)
   Genes: WP_007319525.1

19. Prephenate dehydratase (PPNDH), EC 4.2.1.91
   H+ + Prephenate -> CO2 + H2O + Phenylpyruvate  (cytosol)
   Genes: WP_040524293.1